One subsystem of EMBL GEMs Arsenicibacter rosenii SM 1, a genome-scale metabolic model of Arsenicibacter rosenii SM 1: 6 reactions and 4 genes.
The model file names no subsystems; reactions are grouped by the subsystem or pathway that their identifiers have in BiGG, VMH, KEGG or MetaCyc, so a group may be only a fragment of its pathway.

1. Nicotinate D-ribonucleotide synthase (ATP), EC 2.7.1.173
   ATP + Nicotinate D-ribonucleoside => ADP + H+ + Nicotinate D-ribonucleotide  (cytosol)

2. 5'-nucleotidase, EC 3.1.3.5
   H2O + Nicotinate D-ribonucleotide => Phosphate + Nicotinate D-ribonucleoside  (cytosol)
   Genes: WP_083421765.1 or WP_083422156.1

3. Nicotinamide ribonucleotide phosphohydrolase, EC 3.1.3.5
   H2O + NMN => Phosphate + N Ribosylnicotinamide C11H15N2O5  (cytosol)
   Genes: WP_083421765.1 or WP_083422156.1

4. Purine nucleoside phosphorylase, EC 2.4.2.1
   Phosphate + N Ribosylnicotinamide C11H15N2O5 <=> H+ + Nicotinamide + Alpha-D-Ribose 1-phosphate  (cytosol)
   Genes: WP_071502651.1

5. NMN synthetase, EC 2.4.2.12
   H+ + Nicotinamide + 5-Phospho-alpha-D-ribose 1-diphosphate => NMN + Diphosphate  (cytosol)
   Genes: WP_071501842.1

6. Nucleotide phosphatase, EC 2.4.2.1
   H+ + Nicotinate + Alpha-D-Ribose 1-phosphate => Phosphate + Nicotinate D-ribonucleoside  (cytosol)
   Genes: WP_071502651.1

Genes: WP_083421765.1, WP_083422156.1, WP_071501842.1, WP_071502651.1

Subsystem: NAD Metabolism